Pentose phosphate pathway in Rhodocytophaga rosea 172606-1

Genome GCF_010119975.1 (Bacteroidota); 7 of 8 orthologous groups present.

- Zwf, Glucose-6-phosphate dehydrogenase (COG0364; EC 1.1.1.49): GXP67_RS15795 (WP_162444018.1, 510 aa)
  D-glucose 6-phosphate + NADP(+) = 6-phospho-D-glucono-1,5-lactone + NADPH + H(+)
- Pgl, 6-phosphogluconolactonase (COG0363; EC 3.1.1.31): GXP67_RS07885 (WP_162447841.1, 643 aa), GXP67_RS09370 (WP_162442902.1, 239 aa), GXP67_RS18350 (WP_162444470.1, 233 aa), GXP67_RS32915 (WP_162447049.1, 249 aa)
  6-phospho-D-glucono-1,5-lactone + H2O = 6-phospho-D-gluconate + H(+)
- Gnd, 6-phosphogluconate dehydrogenase (COG0362; EC 1.1.1.44): GXP67_RS15800 (WP_162444019.1, 471 aa)
  6-phospho-D-gluconate + NADP(+) = D-ribulose 5-phosphate + CO2 + NADPH
- Rpe, Ribulose-5-phosphate 3-epimerase (COG0036; EC 5.1.3.1): GXP67_RS32155 (WP_162446905.1, 222 aa)
  D-ribulose 5-phosphate = D-xylulose 5-phosphate
- RpiA, Ribose 5-phosphate isomerase A (COG0120; EC 5.3.1.6): GXP67_RS00990 (WP_162441435.1, 227 aa)
  aldehydo-D-ribose 5-phosphate = D-ribulose 5-phosphate
- RpiB, Ribose 5-phosphate isomerase B (COG0698; EC 5.3.1.6): GXP67_RS15810 (WP_162444021.1, 531 aa)
  aldehydo-D-ribose 5-phosphate = D-ribulose 5-phosphate
- TalB, Transaldolase (COG0176; EC 2.2.1.2): GXP67_RS15810 (WP_162444021.1, 531 aa)
  D-sedoheptulose 7-phosphate + D-glyceraldehyde 3-phosphate = D-erythrose 4-phosphate + beta-D-fructose 6-phosphate
Not found in this genome: TktA (COG0021)
